Methionine biosynthesis in Paenimyroides aestuarii SCSIO 72103

Genome GCF_024628805.1 (Bacteroidota); 2 of 10 orthologous groups present.

- MetC, Cystathionine gamma-synthase (COG0626; EC 2.5.1.48): NPX36_RS05320 (WP_257500378.1, 380 aa), NPX36_RS10760 (WP_257498704.1, 398 aa)
- MetK, S-adenosylmethionine synthetase (COG0192; EC 2.5.1.6): NPX36_RS10930 (WP_257498740.1, 428 aa)
Not found in this genome: ThrA (COG0460), MetA (COG1897), MET2 (COG2021), MET17 (COG2873), MetE (COG0620), MetH1 (COG0646), MetH2 (COG1410), MetK2 (COG1812)
